# Carbon fixation in photosynthetic organisms - Corallococcus coralloides
KEGG pathway ccx00710
Organism: Corallococcus coralloides (Prokaryotes > Bacteria > Myxococcota > Corallococcus)
Derived from the reference map by orthology, which does not show that the pathway is active here.
Class: Metabolism > Energy metabolism

## CAM (Crassulacean acid metabolism), dark (module M00168, complete in this genome)
1) Phosphoenolpyruvate + CO2 => Oxaloacetate. Orthophosphate + Oxaloacetate <=> H2O + Phosphoenolpyruvate + CO2 (R00345, EC 4.1.1.31). Catalysed by phosphoenolpyruvate carboxylase: ppc (COCOR_04769).
2) Oxaloacetate => (S)-Malate. (S)-Malate + NAD+ <=> Oxaloacetate + NADH + H+ (R00342, EC 1.1.1.37). Catalysed by malate dehydrogenase: mdh (COCOR_04502).

## Reductive pentose phosphate cycle (Calvin cycle) (module M00165, partly present)
1) CO2 + D-Ribulose 1,5-bisphosphate => 3-Phospho-D-glycerate. Reaction R00024. No gene is listed for this step.
2) 3-Phospho-D-glycerate => 3-Phospho-D-glyceroyl phosphate. ATP + 3-Phospho-D-glycerate <=> ADP + 3-Phospho-D-glyceroyl phosphate (R01512, EC 2.7.2.3). Catalysed by phosphoglycerate kinase: pgk (COCOR_05245).
3) 3-Phospho-D-glyceroyl phosphate => D-Glyceraldehyde 3-phosphate. D-Glyceraldehyde 3-phosphate + Orthophosphate + NAD+ <=> 3-Phospho-D-glyceroyl phosphate + NADH + H+ (R01061, EC 1.2.1.12). Catalysed by glyceraldehyde 3-phosphate dehydrogenase (phosphorylating): gapA (COCOR_05246).
4) D-Glyceraldehyde 3-phosphate <=> Glycerone phosphate (R01015, EC 5.3.1.1). Catalysed by triosephosphate isomerase (TIM): tpiA (COCOR_05244).
5) D-Glyceraldehyde 3-phosphate + Glycerone phosphate => D-Fructose 1,6-bisphosphate. D-Fructose 1,6-bisphosphate <=> Glycerone phosphate + D-Glyceraldehyde 3-phosphate (R01068, EC 4.1.2.13). Catalysed by fructose-bisphosphate aldolase, class I: COCOR_01449; fructose-bisphosphate aldolase, class I: fba2 (COCOR_04259).
6) D-Fructose 1,6-bisphosphate => D-Fructose 6-phosphate. Reaction R00762. No gene is listed for this step.
7) D-Fructose 6-phosphate + D-Glyceraldehyde 3-phosphate <=> D-Erythrose 4-phosphate + D-Xylulose 5-phosphate (R01067, EC 2.2.1.1). Catalysed by transketolase: tktB (COCOR_02062), dxs1 (COCOR_02063), tkt1 (COCOR_06741), tkt (COCOR_07941).
8) D-Erythrose 4-phosphate + Glycerone phosphate => Sedoheptulose 1,7-bisphosphate. Sedoheptulose 1,7-bisphosphate <=> Glycerone phosphate + D-Erythrose 4-phosphate (R01829, EC 4.1.2.13). Catalysed by fructose-bisphosphate aldolase, class I: COCOR_01449; fructose-bisphosphate aldolase, class I: fba2.
9) From the product of step 7: D-Erythrose 4-phosphate + D-Fructose 6-phosphate => Sedoheptulose 7-phosphate + D-Glyceraldehyde 3-phosphate. Sedoheptulose 7-phosphate + D-Glyceraldehyde 3-phosphate <=> D-Erythrose 4-phosphate + D-Fructose 6-phosphate (R08575, EC 2.2.1.2). Catalysed by transaldolase: tal (COCOR_06469), tal2 (COCOR_06742).
10) From the product of step 8: Sedoheptulose 1,7-bisphosphate => Sedoheptulose 7-phosphate. Reaction R01845. No gene is listed for this step.
11) Sedoheptulose 7-phosphate + D-Glyceraldehyde 3-phosphate <=> D-Ribose 5-phosphate + D-Xylulose 5-phosphate (R01641, EC 2.2.1.1). Catalysed by transketolase: tktB, dxs1, tkt1, tkt.
12) D-Ribose 5-phosphate <=> D-Ribulose 5-phosphate (R01056, EC 5.3.1.6). Catalysed by ribose 5-phosphate isomerase A: rpiA (COCOR_06641); ribose 5-phosphate isomerase B: rpiB (COCOR_02629).
13) From the product of step 11: D-Xylulose 5-phosphate => D-Ribulose 5-phosphate. D-Ribulose 5-phosphate <=> D-Xylulose 5-phosphate (R01529, EC 5.1.3.1). Catalysed by ribulose-phosphate 3-epimerase: rpe (COCOR_06911).
14) D-Ribulose 5-phosphate => D-Ribulose 1,5-bisphosphate. Reaction R01523. No gene is listed for this step.

## Modules complete in this genome
* CAM (Crassulacean acid metabolism), dark (M00168)
